Protein homeostasis > ubiquitin-proteasome system > 26S proteasome > 19S regulatory particle > non-ATPase components > regulatory component RPN10
Capsicum annuum, MapMan bin assignment (PLAZA 5.0)

Identifier: 19.2.5.2.2.9
Parent bin: Protein homeostasis > ubiquitin-proteasome system > 26S proteasome > 19S regulatory particle > non-ATPase components

Genes assigned to this bin (2):
- CAN.G1274.20
- CAN.G1817.6
